Threonine biosynthesis in Leisingera methylohalidivorans DSM 14336 MB2

Genome GCF_000511355.1 (Alphaproteobacteria); 2 of 3 orthologous groups present.

- SrkA, Homoserine kinase (COG2334; EC 2.7.1.39): METH_RS19050 (WP_024092110.1, 1002 aa), METH_RS21365 (WP_024092377.1, 315 aa)
  L-homoserine + ATP = O-phospho-L-homoserine + ADP + H(+)
- ThrC, Threonine synthase (COG0498; EC 4.2.3.1): METH_RS13075 (WP_024090950.1, 462 aa)
  O-phospho-L-homoserine + H2O = L-threonine + phosphate
Not found in this genome: ThrB (COG0083)
